Corynebacterium-Pseudopelargi (paromita98/RECONSTRUCTION-OF-GENOME-SCALE-METABOLIC-MODEL): glucose and glucose-1-phosphate degradation
Organism: Corynebacterium pseudopelargi
8 reactions and 1 gene.

1. ATP:D-glucose 6-phosphotransferase, EC 2.7.1.1, 2.7.1.2
   D-Glucose + ATP => H+ + ADP + D-glucose-6-phosphate  (cytosol)

2. alpha-D-Glucose 1-phosphate 1,6-phosphomutase, EC 5.4.2.2, 2.7.5.1
   Glucose-1-phosphate <=> D-glucose-6-phosphate  (cytosol)
   Genes: NZ_CP033898_1_1819959_1818619

3. D-Ribose 1,5-phosphomutase, EC 5.4.2.2, 2.7.5.1
   Ribose 1-phosphate <=> ribose-5-phosphate  (cytosol)
   Genes: NZ_CP033898_1_1819959_1818619

4. ATP:beta-D-glucose 6-phosphotransferase, EC 2.7.1.1, 2.7.1.2
   ATP + beta-D-Glucose => H+ + ADP + beta-D-Glucose 6-phosphate  (cytosol)

5. alpha-D-glucose 1,6-phosphomutase, EC 5.4.2.2, 2.7.5.1
   Glucose-1-phosphate <=> beta-D-Glucose 6-phosphate  (cytosol)
   Genes: NZ_CP033898_1_1819959_1818619

6. alpha-D-Hexose 1-phosphate 1,6-phosphomutase, EC 5.4.2.2, 2.7.5.1
   alpha-D-Hexose 1-phosphate <=> alpha-D-Hexose 6-phosphate  (cytosol)
   Genes: NZ_CP033898_1_1819959_1818619

7. D-Ribose 1,5-phosphomutase, EC 5.4.2.2, 2.7.5.1
   Ribose 1-phosphate <=> alpha-D-Ribose 5-phosphate  (cytosol)
   Genes: NZ_CP033898_1_1819959_1818619

8. ATP:alpha-D-glucose 6-phosphotransferase, EC 2.7.1.1, 2.7.1.2
   ATP + ALPHA-D-GLUCOSE => H+ + ADP + 6-O-phosphonato-alpha-D-glucopyranose  (cytosol)